D-gluconate degradation in Anas zonorhyncha

Class: Carbohydrate acid metabolism. Proteins placed by automatic annotation (unreviewed entries).

Member: gluconokinase (EC 2.7.1.12). Genes: ENSAZOG00000008451.1 (A0A8B9URB5)
  D-gluconate + ATP = 6-phospho-D-gluconate + ADP + H(+) [RHEA:19433]
